Chromatin organisation > nucleosome remodeling
Lonicera japonica, MapMan bin assignment (PLAZA 5.0)

Identifier: 12.4
Parent bin: Chromatin organisation
Child terms with annotated genes: Chromatin organisation > nucleosome remodeling > SWI/SNF chromatin remodeling complexes (39); Chromatin organisation > nucleosome remodeling > ISWI chromatin remodeling complexes (16); Chromatin organisation > nucleosome remodeling > INO80 chromatin remodeling complex (6); Chromatin organisation > nucleosome remodeling > SWR1 chromatin remodeling complex (13); Chromatin organisation > nucleosome remodeling > ETL1 chromatin remodeling complex (1); Chromatin organisation > nucleosome remodeling > CHD chromatin remodeling activities (4); Chromatin organisation > nucleosome remodeling > other chromatin remodeling activities (15)

Chromatin organisation > nucleosome remodeling > SWI/SNF chromatin remodeling complexes (39):
Lj1A357G12, Lj1A62G11, Lj1C354G8, Lj1C85G3, Lj1P1238T55, Lj2A1132G71, Lj2A290G24, Lj2C219G10, Lj2C38G3, Lj3A720G71, Lj3A741T68, Lj3C883G6, Lj3C897G18, Lj3C917T8, Lj4A118T61, Lj4A636G19, Lj4A641G45, Lj4A641G46, Lj4A642G41, Lj4A811T124, Lj4C641G7, Lj4C807T5, Lj4C8G3, Lj5A172T83, Lj5C104T5,
Lj5C93G3, Lj6A704G50, Lj6C597G4, Lj7A638T63, Lj7C345G4, Lj7C510T14, Lj7C714G8, Lj8A170G78, Lj8A264T56, Lj8A611G44, Lj9A478T90, Lj9C369G8, Lju41A52T93, Lju41C3G3

Chromatin organisation > nucleosome remodeling > ISWI chromatin remodeling complexes (16):
Lj1C693T4 Lj1C697G7 Lj9A393T56 Lj5A30T66 Lj1A305G17 Lj1A89T66 Lj5A118T75 Lj3C812G10 Lj9C429G13 Lj4C816G5 Lj7C710T3 Lj2C446G7 Lj9A457T106 Lj6C670T12 Lj1C219T5 Lj2C292T8

Chromatin organisation > nucleosome remodeling > INO80 chromatin remodeling complex (6):
Lj1A900G25, Lj5A331T38, Lj1A16T39, Lj1C939G9, Lj8C183T9, Lj1C1125T8

Chromatin organisation > nucleosome remodeling > SWR1 chromatin remodeling complex (13):
Lj1A14G70, Lj1C191T4, Lj1C336G0, Lj2A1029T33, Lj3A921G41, Lj3C919G8, Lj3C921T8, Lj4A217T67, Lj6C805G5, Lj7A591T75, Lj9A384T37, Lj9C386T1, Lj9C429T7

Chromatin organisation > nucleosome remodeling > ETL1 chromatin remodeling complex (1):
- Lj6A726G33

Chromatin organisation > nucleosome remodeling > CHD chromatin remodeling activities (4):
- Lj7A730T43
- Lj2C344G7
- Lj1C304T4
- Lj1C295T5

Chromatin organisation > nucleosome remodeling > other chromatin remodeling activities (15):
Lj8C53G7, Lj3C845T16, Lj7C413G9, Lj8A109T81, Lj9C469T4, Lj6C660T6, Lj1C69T5, Lj1A1086T48, Lj1A767T23, Lj2A283T67, Lj6A706T56, Lj2C45G10, Lj3C842G5, Lj9A655T39, Lj9A469T59
